Organism: Metabacillus lacus. Proteins placed by automatic annotation (unreviewed entries).

Other members. Genes: efp (GJU40_10535, A0A7X2J0P0)

Pathway: polypeptide chain elongation (protein biosynthesis) in Metabacillus lacus.
